Myo-inositol degradation into D-glucuronate in Corythaeola cristata

Class: Polyol metabolism. Proteins placed by automatic annotation (unreviewed entries).

Sub-pathway: D-glucuronate from myo-inositol
Step 1 of 1: inositol oxygenase (EC 1.13.99.1). Genes: Miox (CORCRI_R08664, A0A851LVC9)
  myo-inositol + O2 = D-glucuronate + H2O + H(+) [RHEA:23696]
